EMBL GEMs Blastopirellula marina DSM 3645: Threonine and Lysine Metabolism
Organism: Blastopirellula marina DSM 3645
12 reactions and 20 genes.
The model file names no subsystems; reactions are grouped by the subsystem or pathway that their identifiers have in BiGG, VMH, KEGG or MetaCyc, so a group may be only a fragment of its pathway.

- L-Aspartate + ATP <=> 4-Phospho-L-aspartate + ADP in the cytosol. Aspartate kinase (EC 2.7.2.4), encoded by WP_002654859.1.
- L-Aspartate 4-semialdehyde + Nicotinamide adenine dinucleotide phosphate + Phosphate <=> 4-Phospho-L-aspartate + H+ + Nicotinamide adenine dinucleotide phosphate - reduced in the cytosol. Aspartate-semialdehyde dehydrogenase (EC 1.2.1.11), encoded by WP_040352384.1.
- L-Allo-threonine + Nicotinamide adenine dinucleotide phosphate <=> L-2-Amino-3-oxobutanoate + H+ + Nicotinamide adenine dinucleotide phosphate - reduced in the cytosol. L-allo-threonine dehydrogenase (EC 1.1.1.381), encoded by WP_002651949.1 or WP_002654541.1 or WP_040351871.1.
- L-Homoserine + Nicotinamide adenine dinucleotide phosphate <=> L-Aspartate 4-semialdehyde + H+ + Nicotinamide adenine dinucleotide phosphate - reduced in the cytosol. Homoserine dehydrogenase (NADPH) (EC 1.1.1.3), encoded by WP_002654857.1.
- L-Aspartate 4-semialdehyde + Pyruvate => 2,3-Dihydrodipicolinate + H+ + 2 H2O in the cytosol. Dihydrodipicolinate synthase, encoded by WP_002651386.1 or WP_002651698.1 or WP_002653293.1 or WP_002653913.1 or WP_002654020.1 or WP_081444849.1.
- 2,3-Dihydrodipicolinate + H+ + Nicotinamide adenine dinucleotide phosphate - reduced => Nicotinamide adenine dinucleotide phosphate + 2,3,4,5-Tetrahydrodipicolinate in the cytosol. Dihydrodipicolinate reductase (NADPH) (EC 1.3.1.26), encoded by WP_002652314.1.
- H2O + Succinyl-CoA + 2,3,4,5-Tetrahydrodipicolinate => Coenzyme A + N-Succinyl-2-L-amino-6-oxoheptanedioate in the cytosol. Tetrahydrodipicolinate succinylase (EC 2.3.1.117), no gene assigned.
- 2-Oxoglutarate + N-Succinyl-LL-2,6-diaminoheptanedioate <=> L-Glutamate + N-Succinyl-2-L-amino-6-oxoheptanedioate in the cytosol. Succinyldiaminopimelate transaminase (EC 2.6.1.17), encoded by WP_002654498.1 or WP_002655651.1.
- H2O + N-Succinyl-LL-2,6-diaminoheptanedioate => LL-2,6-Diaminoheptanedioate + Succinate in the cytosol. Succinyl-diaminopimelate desuccinylase (EC 3.5.1.18), no gene assigned.
- LL-2,6-Diaminoheptanedioate <=> Meso-2,6-Diaminoheptanedioate in the cytosol. Diaminopimelate epimerase (EC 5.1.1.7), encoded by WP_002652461.1.
- Meso-2,6-Diaminoheptanedioate + H+ => CO2 + L-Lysine in the cytosol. Diaminopimelate decarboxylase (EC 4.1.1.20), encoded by WP_002650776.1 or WP_002655260.1.
- H2O + O-Phospho-L-homoserine => Phosphate + L-Threonine in the cytosol. Threonine synthase (EC 4.2.3.1), encoded by WP_002651603.1 or WP_002652313.1.